Riboflavin metabolism in Vibrio splendidus
Subsystem of Vibrio_splendidus_S51_bc46__testmultiplegenomes_RAST_fbamodel_SEED_model (TheMEMOLab/SalmonMicrobialGenomeAtlas_SMGA), a genome-scale metabolic model of Vibrio splendidus. It holds 9 reactions and 10 genes.
The model file names no subsystems; reactions are grouped by the subsystem or pathway that their identifiers have in BiGG, VMH, KEGG or MetaCyc, so a group may be only a fragment of its pathway.

reaction | equation | compartment | EC | gene rule | PMID
rxn05040_c0: D ribulose 5 phosphate formate lyase L 3 4 dihydroxybutan 2 one 4 phosphate forming | D-Ribulose5-phosphate → Formate + H+ + 3-4-dihydroxy-2-butanone4-phosphate | cytosol_0 | 4.1.99.12 | Vibrio_splendidus_S51_bc46__testmultiplegenomes.RAST.CDS.4538 or Vibrio_splendidus_S51_bc46__testmultiplegenomes.RAST.CDS.2488 | -
rxn03080_c0: 5 amino 6 D ribitylaminouracil butanedionetransferase | 4--1-D-Ribitylamino-5-aminouracil + 3-4-dihydroxy-2-butanone4-phosphate → 2 H2O + Phosphate + H+ + 6-7-Dimethyl-8--1-D-ribityllumazine | cytosol_0 | 2.5.1.78 | Vibrio_splendidus_S51_bc46__testmultiplegenomes.RAST.CDS.2487 | -
rxn00048_c0: 6 7 Dimethyl 8 1 D ribityllumazine 6 7 dimethyl 8 1 D ribityllumazine 2 3 butanediyltransferase | H+ + 2 6-7-Dimethyl-8--1-D-ribityllumazine → Riboflavin + 4--1-D-Ribitylamino-5-aminouracil | cytosol_0 | 2.5.1.9 | Vibrio_splendidus_S51_bc46__testmultiplegenomes.RAST.CDS.1624 or Vibrio_splendidus_S51_bc46__testmultiplegenomes.RAST.CDS.2489 | -
rxn00392_c0: ATP:riboflavin 5'-phosphotransferase | ATP + Riboflavin ⇌ ADP + FMN + H+ | cytosol_0 | 2.7.1.26 | Vibrio_splendidus_S51_bc46__testmultiplegenomes.RAST.CDS.540 | -
rxn00122_c0: ATP:FMN adenylyltransferase | ATP + FMN → PPi + FAD | cytosol_0 | 2.7.7.2 | Vibrio_splendidus_S51_bc46__testmultiplegenomes.RAST.CDS.540 | -
rxn00300_c0: GTP 7 8 8 9 dihydrolase diphosphate forming | 3 H2O + GTP → PPi + Formate + 3 H+ + 2,5-Diamino-6-(5'-phosphoribosylamino)-4-pyrimidineone | cytosol_0 | 3.5.4.25 | Vibrio_splendidus_S51_bc46__testmultiplegenomes.RAST.CDS.4221 or Vibrio_splendidus_S51_bc46__testmultiplegenomes.RAST.CDS.2488 or Vibrio_splendidus_S51_bc46__testmultiplegenomes.RAST.CDS.1950 | -
rxn02475_c0: 2 5 Diamino 6 hydroxy 4 5 phosphoribosylamino pyrimidine 2 aminohydrolase | H2O + H+ + 2,5-Diamino-6-(5'-phosphoribosylamino)-4-pyrimidineone → NH3 + 5-Amino-6--5-phosphoribosylaminouracil | cytosol_0 | 3.5.4.26 | Vibrio_splendidus_S51_bc46__testmultiplegenomes.RAST.CDS.2490 or Vibrio_splendidus_S51_bc46__testmultiplegenomes.RAST.CDS.3889 | -
rxn02474_c0: 5-amino-6-(5-phosphoribitylamino)uracil:NADP+ 1'-oxidoreductase | NADP + 5-Amino-6--5-phosphoribitylaminouracil ⇌ NADPH + H+ + 5-Amino-6--5-phosphoribosylaminouracil | cytosol_0 | 1.1.1.193 | Vibrio_splendidus_S51_bc46__testmultiplegenomes.RAST.CDS.2490 | -
rxn10506_c0: 2,5-diamino-6-ribitylamino-4(3H)-pyrimidinone 5'-phosphate deaminase | H2O + H+ + 2,5-diamino-6-ribitylamino-4(3H)-pyrimidinone 5'-phosphate → NH3 + 5-Amino-6--5-phosphoribitylaminouracil | cytosol_0 | 3.5.4.- | Vibrio_splendidus_S51_bc46__testmultiplegenomes.RAST.CDS.3889 or Vibrio_splendidus_S51_bc46__testmultiplegenomes.RAST.CDS.2490 | -

Genes: Vibrio_splendidus_S51_bc46__testmultiplegenomes.RAST.CDS.4538, Vibrio_splendidus_S51_bc46__testmultiplegenomes.RAST.CDS.2488, Vibrio_splendidus_S51_bc46__testmultiplegenomes.RAST.CDS.540, Vibrio_splendidus_S51_bc46__testmultiplegenomes.RAST.CDS.4221, Vibrio_splendidus_S51_bc46__testmultiplegenomes.RAST.CDS.1950, Vibrio_splendidus_S51_bc46__testmultiplegenomes.RAST.CDS.2487, Vibrio_splendidus_S51_bc46__testmultiplegenomes.RAST.CDS.1624, Vibrio_splendidus_S51_bc46__testmultiplegenomes.RAST.CDS.2489, Vibrio_splendidus_S51_bc46__testmultiplegenomes.RAST.CDS.2490, Vibrio_splendidus_S51_bc46__testmultiplegenomes.RAST.CDS.3889